Lipoprotein biosynthesis (diacylglyceryl transfer) in Elizabethkingia bruuniana

Class: Protein modification. Proteins placed by automatic annotation (unreviewed entries).

Member: phosphatidylglycerol--prolipoprotein diacylglyceryl transferase (EC 2.5.1.145). Genes: lgt (I6H88_18665, A0A7T7UY92), lgt (I6H88_20770, A0A7T7ZXY6)
  L-cysteinyl-[prolipoprotein] + a 1,2-diacyl-sn-glycero-3-phospho-(1'-sn-glycerol) = an S-1,2-diacyl-sn-glyceryl-L-cysteinyl-[prolipoprotein] + sn-glycerol 1-phosphate + H(+) [RHEA:56712]
